Glutathione biosynthesis in Leptospira semungkisensis

Class: Sulfur metabolism. Proteins placed by automatic annotation (unreviewed entries).

Sub-pathway: glutathione from L-cysteine and L-glutamate
Step 1 of 2: glutamate--cysteine ligase (EC 6.3.2.2). Genes: gshA (EHO59_15470, A0A4R9FLR1)
  L-cysteine + L-glutamate + ATP = gamma-L-glutamyl-L-cysteine + ADP + phosphate + H(+) [RHEA:13285]
